Membrane Lipid Metabolism in Maribacter sedimenticola DSM 19840
Subsystem of EMBL GEMs Maribacter sedimenticola DSM 19840, a genome-scale metabolic model of Maribacter sedimenticola DSM 19840. It holds 42 reactions and 23 genes.
The model file names no subsystems; reactions are grouped by the subsystem or pathway that their identifiers have in BiGG, VMH, KEGG or MetaCyc, so a group may be only a fragment of its pathway.

reaction | equation | compartment | EC | gene rule | PMID
Acetyl-CoA C-acyltransferase (decanoyl-CoA) (r) | 3-Oxododecanoyl-CoA + CoA → Acetyl-CoA + Decanoyl-CoA (n-C10:0CoA) | cytosol | 2.3.1.9 | WP_089260088.1 | -
Acetyl-CoA C-acetyltransferase | 2 Acetyl-CoA ⇌ Acetoacetyl-CoA + CoA | cytosol | 2.3.1.9 | WP_089259845.1 or WP_089260088.1 or WP_089261048.1 | -
3-hydroxyacyl-CoA dehydrogenase (acetoacetyl-CoA) | Acetoacetyl-CoA + H+ + NADH ⇌ (S)-3-Hydroxybutanoyl-CoA + NAD+ | cytosol | 1.1.1.35 | WP_089260214.1 | -
3-hydroxyacyl-CoA dehydratase (3-hydroxybutanoyl-CoA) | (S)-3-Hydroxybutanoyl-CoA ⇌ Crotonoyl-CoA + H2O | cytosol | 4.2.1.55 | WP_089258613.1 | -
Acyl-CoA dehydrogenase (butanoyl-CoA) | Butanoyl-CoA + FAD ⇌ Crotonoyl-CoA + FADH2 | cytosol | 1.3.99.3 | WP_089263273.1 | -
Acetyl-CoA C-acyltransferase (butanoyl-CoA) (r) | Acetyl-CoA + Butanoyl-CoA ⇌ 3-Oxohexanoyl-CoA + CoA | cytosol | 2.3.1.9 | WP_089260088.1 | -
3-hydroxyacyl-CoA dehydrogenase (3-oxohexanoyl-CoA) | 3-Oxohexanoyl-CoA + H+ + NADH ⇌ (S)-3-Hydroxyhexanoyl-CoA + NAD+ | cytosol | 1.1.1.35 | WP_089260089.1 or WP_089260214.1 | -
3-hydroxyacyl-CoA dehydratase (3-hydroxyhexanoyl-CoA) | (S)-3-Hydroxyhexanoyl-CoA ⇌ H2O + Trans-Hex-2-enoyl-CoA | cytosol | 4.2.1.74 | WP_089258613.1 or WP_089261084.1 | -
Acyl-CoA dehydrogenase (hexanoyl-CoA) | FAD + Hexanoyl-CoA (n-C6:0CoA) ⇌ FADH2 + Trans-Hex-2-enoyl-CoA | cytosol | 1.3.99.3 | WP_089263273.1 | -
Acetyl-CoA C-acyltransferase (hexanoyl-CoA) (r) | Acetyl-CoA + Hexanoyl-CoA (n-C6:0CoA) ⇌ 3-Oxooctanoyl-CoA + CoA | cytosol | 2.3.1.9 | WP_089260088.1 | -
3-hydroxyacyl-CoA dehydrogenase (3-oxooctanoyl-CoA) | 3-Oxooctanoyl-CoA + H+ + NADH ⇌ (S)-3-Hydroxyoctanoyl-CoA + NAD+ | cytosol | 1.1.1.35 | WP_089260089.1 or WP_089260214.1 | -
3-hydroxyacyl-CoA dehydratase (3-hydroxyoctanoyl-CoA) | (S)-3-Hydroxyoctanoyl-CoA ⇌ H2O + Trans-Oct-2-enoyl-CoA | cytosol | 4.2.1.74 | WP_089258613.1 or WP_089261084.1 | -
Acyl-CoA dehydrogenase (octanoyl-CoA) | FAD + Octanoyl-CoA (n-C8:0CoA) ⇌ FADH2 + Trans-Oct-2-enoyl-CoA | cytosol | 1.3.99.3 | WP_089263273.1 | -
Acetyl-CoA C-acyltransferase (octanoyl-CoA) (r) | Acetyl-CoA + Octanoyl-CoA (n-C8:0CoA) ⇌ 3-Oxodecanoyl-CoA + CoA | cytosol | 2.3.1.9 | WP_089260088.1 | -
3-hydroxyacyl-CoA dehydrogenase (3-oxodecanoyl-CoA) | 3-Oxodecanoyl-CoA + H+ + NADH ⇌ (S)-3-Hydroxydecanoyl-CoA + NAD+ | cytosol | 1.1.1.35 | WP_089260089.1 or WP_089260214.1 | -
3-hydroxyacyl-CoA dehydratase (3-hydroxydecanoyl-CoA) | (S)-3-Hydroxydecanoyl-CoA ⇌ Trans-Dec-2-enoyl-CoA + H2O | cytosol | 4.2.1.74 | WP_089258613.1 or WP_089261084.1 | -
Acyl-CoA dehydrogenase (decanoyl-CoA) | Decanoyl-CoA (n-C10:0CoA) + FAD ⇌ Trans-Dec-2-enoyl-CoA + FADH2 | cytosol | 1.3.99.3 | WP_089263273.1 | -
Acetyl-CoA C-acyltransferase (dodecanoyl-CoA) (r) | Acetyl-CoA + Dodecanoyl-CoA (n-C12:0CoA) ⇌ 3-Oxotetradecanoyl-CoA + CoA | cytosol | 2.3.1.9 | WP_089260088.1 | -
3-hydroxyacyl-CoA dehydrogenase (3-oxotetradecanoyl-CoA) | 3-Oxotetradecanoyl-CoA + H+ + NADH ⇌ (S)-3-Hydroxytetradecanoyl-CoA + NAD+ | cytosol | 1.1.1.35 | WP_089260089.1 or WP_089260214.1 | -
3-hydroxyacyl-CoA dehydratase (3-hydroxytetradecanoyl-CoA) | (S)-3-Hydroxytetradecanoyl-CoA ⇌ H2O + Trans-Tetradec-2-enoyl-CoA | cytosol | 4.2.1.74 | WP_089258613.1 or WP_089261084.1 | -
Acyl-CoA dehydrogenase (tetradecanoyl-CoA) | FAD + Tetradecanoyl-CoA (n-C14:0CoA) ⇌ FADH2 + Trans-Tetradec-2-enoyl-CoA | cytosol | 1.3.99.3 | WP_089263273.1 | -
3-cis-2-trans-enoyl-CoA isomerase | Tetradecenoyl-CoA (n-C14:1CoA) ⇌ Trans-Tetradec-2-enoyl-CoA | cytosol | 5.3.3.8 | WP_089258613.1 | -
Acetyl-CoA C-acyltransferase (tetradecanoyl-CoA) (r) | Acetyl-CoA + Tetradecanoyl-CoA (n-C14:0CoA) ⇌ 3-Oxohexadecanoyl-CoA + CoA | cytosol | 2.3.1.9 | WP_089260088.1 | -
3-hydroxyacyl-CoA dehydrogenase (3-oxohexadecanoyl-CoA) | 3-Oxohexadecanoyl-CoA + H+ + NADH ⇌ (S)-3-Hydroxyhexadecanoyl-CoA + NAD+ | cytosol | 1.1.1.35 | WP_089260089.1 or WP_089260214.1 | -
3-hydroxyacyl-CoA dehydratase (3-hydroxyhexadecanoyl-CoA) | (S)-3-Hydroxyhexadecanoyl-CoA ⇌ H2O + Trans-Hexadec-2-enoyl-CoA | cytosol | 4.2.1.74 | WP_089258613.1 or WP_089261084.1 | -
Acyl-CoA dehydrogenase (hexadecanoyl-CoA) | FAD + Palmitoyl-CoA (n-C16:0CoA) ⇌ FADH2 + Trans-Hexadec-2-enoyl-CoA | cytosol | 1.3.99.3 | WP_089263273.1 | -
3-cis-2-trans-enoyl-CoA isomerase | Hexadecenoyl-CoA (n-C16:1CoA) ⇌ Trans-Hexadec-2-enoyl-CoA | cytosol | 5.3.3.8 | WP_089258613.1 | -
Acetyl-CoA acyltransferase (hexadecanoyl-CoA), (r) | 3-Oxooctadecanoyl-CoA + CoA ⇌ Acetyl-CoA + Palmitoyl-CoA (n-C16:0CoA) | cytosol | - | - | -
Acetyl-CoA carboxylase | Acetyl-CoA + ATP + Bicarbonate → ADP + H+ + Malonyl-CoA + Phosphate | cytosol | 6.4.1.2 | WP_089261115.1 and WP_089261116.1 and WP_089261958.1 and WP_089262479.1 | -
Malonyl-CoA-ACP transacylase | Acyl carrier protein + Malonyl-CoA ⇌ CoA + Malonyl-[acyl-carrier protein] | cytosol | 2.3.1.86 | WP_089259374.1 or (WP_008269813.1 and WP_089259374.1) | -
Beta-ketoacyl-ACP synthase | Acetyl-ACP + H+ + Malonyl-[acyl-carrier protein] → Acyl carrier protein + Acetoacetyl-ACP + CO2 | cytosol | 2.3.1.86 | WP_089260920.1 or WP_089261036.1 or WP_089261117.1 or (WP_089259399.1 and WP_089261036.1) | -
Acetyl-CoA ACP transacylase | Acyl carrier protein + Acetyl-CoA ⇌ Acetyl-ACP + CoA | cytosol | 2.3.1.86 | WP_089259399.1 or WP_089260920.1 or WP_089261036.1 or WP_089261117.1 or WP_089262793.1 or (WP_008269813.1 and WP_089262793.1) | -
Beta-ketoacyl-ACP synthase (2) | Acetyl-CoA + H+ + Malonyl-[acyl-carrier protein] → Acetoacetyl-ACP + CO2 + CoA | cytosol | 2.3.1.180 | WP_089261036.1 or WP_089261117.1 or WP_089262793.1 or (WP_089259399.1 and WP_089261036.1) | -
3-hydroxy-myristoyl-ACP synthesis | Dodecanoyl-ACP (n-C12:0ACP) + 2 H+ + Malonyl-[acyl-carrier protein] + NADPH → (R)-3-Hydroxytetradecanoyl-[acyl-carrier protein] + Acyl carrier protein + CO2 + NADP+ | cytosol | - | (WP_089261036.1 and WP_089261561.1) or (WP_089258997.1 and WP_089259399.1 and WP_089261036.1) or (WP_089259399.1 and WP_089260467.1 and WP_089261036.1) or (WP_089259399.1 and WP_089260574.1 and WP_089261036.1) | -
Malonyl-ACP decarboxylase | H+ + Malonyl-[acyl-carrier protein] → Acetyl-ACP + CO2 | cytosol | 4.1.1.87 | WP_089261036.1 or WP_089261117.1 | -
Acyl-CoA dehydrogenase (dodecanoyl-CoA) | Dodecanoyl-CoA (n-C12:0CoA) + FAD → Trans-Dodec-2-enoyl-CoA + FADH2 | cytosol | 1.3.99.3 | WP_089263273.1 | -
3-hydroxyacyl-CoA dehydratase (3-hydroxydodecanoyl-CoA) | (S)-3-Hydroxydodecanoyl-CoA ⇌ Trans-Dodec-2-enoyl-CoA + H2O | cytosol | 4.2.1.74 | WP_089258613.1 | -
Acyl-CoA dehydrogenase (octadecanoyl-CoA) | FAD + Stearoyl-CoA (n-C18:0CoA) ⇌ FADH2 + Trans-Octadec-2-enoyl-CoA | cytosol | - | WP_089263273.1 | -
3-cis-2-trans-enoyl-CoA isomerase | Octadecenoyl-CoA (n-C18:1CoA) ⇌ Trans-Octadec-2-enoyl-CoA | cytosol | 5.3.3.8 | WP_089258613.1 | -
3-hydroxyacyl-CoA dehydratase (3-hydroxyoctadecanoyl-CoA) | (S)-3-Hydroxyoctadecanoyl-CoA ⇌ H2O + Trans-Octadec-2-enoyl-CoA | cytosol | 4.2.1.134 | WP_089258613.1 | -
3-hydroxyacyl-CoA dehydrogenase (3-oxododecanoyl-CoA) | 3-Oxododecanoyl-CoA + H+ + NADH ⇌ (S)-3-Hydroxydodecanoyl-CoA + NAD+ | cytosol | 1.1.1.35 | WP_089260089.1 or WP_089260214.1 | -
3-hydroxyacyl-CoA dehydrogenase (3-oxooctadecanoyl-CoA), peroxisomal | 3-Oxooctadecanoyl-CoA + H+ + NADH ⇌ (S)-3-Hydroxyoctadecanoyl-CoA + NAD+ | cytosol | 1.1.1.35 | WP_089260214.1 | -

Genes: WP_089259845.1, WP_089260088.1, WP_089261048.1, WP_089261115.1, WP_089261116.1, WP_089261958.1, WP_089262479.1, WP_089263273.1, WP_089259399.1, WP_089260920.1, WP_089261036.1, WP_089261117.1, WP_089262793.1, WP_008269813.1, WP_089258613.1, WP_089261084.1, WP_089260214.1, WP_089260089.1, WP_089261561.1, WP_089258997.1, WP_089260467.1, WP_089260574.1, WP_089259374.1